# Streptomycin biosynthesis - Lactiplantibacillus argentoratensis
KEGG pathway larg00521
Organism: Lactiplantibacillus argentoratensis (Prokaryotes > Bacteria > Bacilli > Lactiplantibacillus)
Projected from a reference pathway through KEGG orthologs, so not all of it need apply to this organism.
Class: Metabolism > Biosynthesis of other secondary metabolites

## Reactions
- D-Glucose 1-phosphate <=> D-Glucose 6-phosphate (R08639, EC 5.4.2.2). Catalysed by phosphoglucomutase: LPA65_03035.
- 1D-myo-Inositol 3-phosphate => myo-Inositol. 1D-myo-Inositol 3-phosphate + H2O <=> myo-Inositol + Orthophosphate (R01187, EC 3.1.3.25). Catalysed by myo-inositol-1(or 4)-monophosphatase: LPA65_08570.
- D-Glucose => D-Glucose 6-phosphate. ATP + D-Glucose <=> ADP + D-Glucose 6-phosphate (R00299, EC 2.7.1.2). Catalysed by glucokinase: LPA65_06225.
